RHO GTPases Activate Rhotekin and Rhophilins

Organism: Xenopus tropicalis
Source: Reactome R-XTR-5666185

Inferred computationally, by protein orthology, from the curated human pathway; names of forms and residue numbers follow that pathway's proteins.

Part of: RHO GTPase Effectors

References, PMID: 8662891, 22228765, 12221077, 15504364, 10873388, 8571126, 16007136, 16979770, 15480428, 12473120, 10591629, 17546647, 10940294

Steps:

Step 1. RHOA:GTP binds RHPN1 or RHPN2
Equation: RHPN1,RHPN2 [cytosol] + RHOA:GTP [plasma membrane] -> RHOA:GTP:RHPN1,RHPN2 [plasma membrane]
Where:
  RHPN1,RHPN2 = any of RHPN1, RHPN2
  RHOA:GTP = complex of RHOA, GTP
  RHOA:GTP:RHPN1,RHPN2 = complex of RHPN1,RHPN2, RHOA:GTP
References, PMID: 8571126, 12221077

Genes (3): rhoa, rhpn1, rhpn2